Malonyl-CoA biosynthesis in Hyphomicrobium denitrificans ATCC 51888

Class: Lipid metabolism. Proteins placed by automatic annotation (unreviewed entries).

Sub-pathway: malonyl-CoA from acetyl-CoA
Step 1 of 1: biotin carboxylase (EC 6.3.4.14). Genes: Hden_0837 (D8JU64)
  N(6)-biotinyl-L-lysyl-[protein] + hydrogencarbonate + ATP = N(6)-carboxybiotinyl-L-lysyl-[protein] + ADP + phosphate + H(+) [RHEA:13501]
Step 1 of 1: acetyl-CoA carboxytransferase (EC 2.1.3.15). Genes: accD (Hden_2317, D8JRP6), accA (Hden_3176, D8JW92)
  N(6)-carboxybiotinyl-L-lysyl-[protein] + acetyl-CoA = N(6)-biotinyl-L-lysyl-[protein] + malonyl-CoA [RHEA:54728]
